Chloroalkane and chloroalkene degradation - Methanochimaera problematica
KEGG pathway mefw00625
Organism: Methanochimaera problematica (Prokaryotes > Archaea > Methanobacteriota > Methanochimaera)
The steps and any description are KEGG's general ones. This genome's genes are matched to them by orthology.
Only part of this genome's gene assignments is listed here.
Class: Metabolism > Xenobiotics biodegradation and metabolism

Reactions
  trans-3-Chloro-2-propene-1-ol => trans-3-Chloroallyl aldehyde. trans-3-Chloro-2-propene-1-ol + NAD+ <=> trans-3-Chloroallyl aldehyde + NADH + H+ (R05233, EC 1.1.1.1). Catalysed by alcohol dehydrogenase: F1737_05685.
  cis-3-Chloro-2-propene-1-ol => cis-3-Chloroallyl aldehyde. cis-3-Chloro-2-propene-1-ol + NAD+ <=> cis-3-Chloroallyl aldehyde + NADH + H+ (R05234, EC 1.1.1.1). Catalysed by alcohol dehydrogenase: F1737_05685.
  Acetylene => Ethylene. Acetylene + Reduced ferredoxin + 2 H+ + ATP + H2O <=> Ethylene + Oxidized ferredoxin + ADP + Orthophosphate (R05496, EC 1.18.6.1). Catalysed by nitrogenase iron protein NifH: cfbC (F1737_01115).
